A KEGG organism pathway
Organism: Tessaracoccus lapidicaptus (Prokaryotes > Bacteria > Actinomycetota > Tessaracoccus)
The steps and any description are KEGG's general ones. This genome's genes are matched to them by orthology.

## Reaction sequence 1
1. 5-Phospho-alpha-D-ribose 1-diphosphate + L-Glutamine => 5-Phosphoribosylamine. 5-Phosphoribosylamine + Diphosphate + L-Glutamate <=> L-Glutamine + 5-Phospho-alpha-D-ribose 1-diphosphate + H2O (R01072, EC 2.4.2.14). Catalysed by amidophosphoribosyltransferase: purF (TLA_TLA_02328).
2. 5-Phosphoribosylamine => 5'-Phosphoribosylglycinamide. ATP + 5-Phosphoribosylamine + Glycine <=> ADP + Orthophosphate + 5'-Phosphoribosylglycinamide (R04144, EC 6.3.4.13). Catalysed by phosphoribosylamine---glycine ligase: purD (TLA_TLA_02269).
3. 5'-Phosphoribosylglycinamide => 5'-Phosphoribosyl-N-formylglycinamide. 10-Formyltetrahydrofolate + 5'-Phosphoribosylglycinamide <=> Tetrahydrofolate + 5'-Phosphoribosyl-N-formylglycinamide (R04325, EC 2.1.2.2). Catalysed by phosphoribosylglycinamide formyltransferase 1: purN (TLA_TLA_00830).
4. 5'-Phosphoribosyl-N-formylglycinamide => 2-(Formamido)-N1-(5'-phosphoribosyl)acetamidine. ATP + 5'-Phosphoribosyl-N-formylglycinamide + L-Glutamine + H2O <=> ADP + Orthophosphate + 2-(Formamido)-N1-(5'-phosphoribosyl)acetamidine + L-Glutamate (R04463, EC 6.3.5.3). Catalysed by phosphoribosylformylglycinamidine synthase subunit PurS: purS (TLA_TLA_02291); phosphoribosylformylglycinamidine synthase subunit PurQ / glutaminase: purQ (TLA_TLA_02292); phosphoribosylformylglycinamidine synthase subunit PurL: purL (TLA_TLA_02295).
5. 2-(Formamido)-N1-(5'-phosphoribosyl)acetamidine => Aminoimidazole ribotide. ATP + 2-(Formamido)-N1-(5'-phosphoribosyl)acetamidine <=> ADP + Orthophosphate + Aminoimidazole ribotide (R04208, EC 6.3.3.1). Catalysed by phosphoribosylformylglycinamidine cyclo-ligase: purM (TLA_TLA_02329).
6. Aminoimidazole ribotide => 5-Carboxyamino-1-(5-phospho-D-ribosyl)imidazole. ATP + Aminoimidazole ribotide + HCO3- <=> ADP + Orthophosphate + 5-Carboxyamino-1-(5-phospho-D-ribosyl)imidazole (R07404, EC 6.3.4.18). Catalysed by 5-(carboxyamino)imidazole ribonucleotide synthase: purK (TLA_TLA_00792).
7. 5-Carboxyamino-1-(5-phospho-D-ribosyl)imidazole <=> 1-(5-Phospho-D-ribosyl)-5-amino-4-imidazolecarboxylate (R07405, EC 5.4.99.18). Catalysed by 5-(carboxyamino)imidazole ribonucleotide mutase: purE (TLA_TLA_00791).
8. 1-(5-Phospho-D-ribosyl)-5-amino-4-imidazolecarboxylate <=> 1-(5'-Phosphoribosyl)-5-amino-4-(N-succinocarboxamide)-imidazole. ATP + 1-(5-Phospho-D-ribosyl)-5-amino-4-imidazolecarboxylate + L-Aspartate <=> ADP + Orthophosphate + 1-(5'-Phosphoribosyl)-5-amino-4-(N-succinocarboxamide)-imidazole (R04591, EC 6.3.2.6). Catalysed by phosphoribosylaminoimidazole-succinocarboxamide synthase: purC (TLA_TLA_02285).
9. 1-(5'-Phosphoribosyl)-5-amino-4-(N-succinocarboxamide)-imidazole <=> 1-(5'-Phosphoribosyl)-5-amino-4-imidazolecarboxamide. 1-(5'-Phosphoribosyl)-5-amino-4-(N-succinocarboxamide)-imidazole <=> Fumarate + 1-(5'-Phosphoribosyl)-5-amino-4-imidazolecarboxamide (R04559, EC 4.3.2.2). Catalysed by adenylosuccinate lyase: purB (TLA_TLA_02276).
10. 1-(5'-Phosphoribosyl)-5-amino-4-imidazolecarboxamide => 1-(5'-Phosphoribosyl)-5-formamido-4-imidazolecarboxamide. 10-Formyltetrahydrofolate + 1-(5'-Phosphoribosyl)-5-amino-4-imidazolecarboxamide <=> Tetrahydrofolate + 1-(5'-Phosphoribosyl)-5-formamido-4-imidazolecarboxamide (R04560, EC 2.1.2.3). Catalysed by phosphoribosylaminoimidazolecarboxamide formyltransferase / IMP cyclohydrolase: purH (TLA_TLA_00829).
11. 1-(5'-Phosphoribosyl)-5-formamido-4-imidazolecarboxamide <=> IMP. IMP + H2O <=> 1-(5'-Phosphoribosyl)-5-formamido-4-imidazolecarboxamide (R01127, EC 3.5.4.10). Catalysed by phosphoribosylaminoimidazolecarboxamide formyltransferase / IMP cyclohydrolase: purH.

## Reaction sequence 2
1. IMP => Xanthosine 5'-phosphate. IMP + NAD+ + H2O <=> Xanthosine 5'-phosphate + NADH + H+ (R01130, EC 1.1.1.205). Catalysed by IMP dehydrogenase: TLA_TLA_00850, guaB_1 (TLA_TLA_00851).
2. Xanthosine 5'-phosphate => GMP. ATP + Xanthosine 5'-phosphate + Ammonia <=> AMP + Diphosphate + GMP (R01230, EC 6.3.5.2). Catalysed by GMP synthase (glutamine-hydrolysing): guaA_1 (TLA_TLA_00361), guaA_2 (TLA_TLA_00845). Alternatively: ATP + Xanthosine 5'-phosphate + L-Glutamine + H2O <=> AMP + Diphosphate + GMP + L-Glutamate (R01231, EC 6.3.5.2). Catalysed by GMP synthase (glutamine-hydrolysing): guaA_1, guaA_2.
3. GMP <=> GDP. ATP + GMP <=> ADP + GDP (R00332, EC 2.7.4.8). Catalysed by guanylate kinase: gmk (TLA_TLA_00175).
4. GDP <=> GTP. ATP + GDP <=> ADP + GTP (R00330, EC 2.7.4.6). Catalysed by nucleoside-diphosphate kinase: ndkA (TLA_TLA_00677).

## Reaction sequence 3
1. IMP => N6-(1,2-Dicarboxyethyl)-AMP. GTP + IMP + L-Aspartate <=> GDP + Orthophosphate + N6-(1,2-Dicarboxyethyl)-AMP (R01135, EC 6.3.4.4). Catalysed by adenylosuccinate synthase: purA (TLA_TLA_02268).
2. N6-(1,2-Dicarboxyethyl)-AMP => AMP. N6-(1,2-Dicarboxyethyl)-AMP <=> Fumarate + AMP (R01083, EC 4.3.2.2). Catalysed by adenylosuccinate lyase: purB.
3. AMP <=> ADP. ATP + AMP <=> 2 ADP (R00127, EC 2.7.4.3). Catalysed by adenylate kinase: adk (TLA_TLA_02466).
4. ADP <=> ATP. ATP + NDP <=> ADP + Nucleoside triphosphate (R00331, EC 2.7.4.6). Catalysed by nucleoside-diphosphate kinase: ndkA.

## Reaction sequence 4
1. ADP => dADP. dADP + Thioredoxin disulfide + H2O <=> Thioredoxin + ADP (R02017, EC 1.17.4.1). Catalysed by ribonucleoside-diphosphate reductase alpha chain: nrdJ (TLA_TLA_00376).
2. dADP <=> dATP. ATP + dADP <=> ADP + dATP (R01137, EC 2.7.4.6). Catalysed by nucleoside-diphosphate kinase: ndkA.
3. New starting compound: GDP => dGDP. dGDP + Thioredoxin disulfide + H2O <=> GDP + Thioredoxin (R02019, EC 1.17.4.1). Catalysed by ribonucleoside-diphosphate reductase alpha chain: nrdJ.
4. dGDP <=> dGTP. ATP + dGDP <=> ADP + dGTP (R01857, EC 2.7.4.6). Catalysed by nucleoside-diphosphate kinase: ndkA.
5. New starting compound: CDP => dCDP. dCDP + Thioredoxin disulfide + H2O <=> Thioredoxin + CDP (R02024, EC 1.17.4.1). Catalysed by ribonucleoside-diphosphate reductase alpha chain: nrdJ.
6. dCDP => dCTP. ATP + dCDP <=> ADP + dCTP (R02326, EC 2.7.4.6). Catalysed by nucleoside-diphosphate kinase: ndkA.
7. New starting compound: UDP => dUDP. dUDP + Thioredoxin disulfide + H2O <=> Thioredoxin + UDP (R02018, EC 1.17.4.1). Catalysed by ribonucleoside-diphosphate reductase alpha chain: nrdJ.
8. dUDP => dUTP. ATP + dUDP <=> ADP + dUTP (R02331, EC 2.7.4.6). Catalysed by nucleoside-diphosphate kinase: ndkA.

## Reaction sequence 5 (genes listed for only part of it)
1. AMP => IMP. Reaction R00181. No gene is listed for this step.
2. IMP => Inosine. IMP + H2O <=> Inosine + Orthophosphate (R01126, EC 3.1.3.5). Catalysed by 5'-nucleotidase: yhcR (TLA_TLA_01324); 5'-nucleotidase: nagD (TLA_TLA_00204).
3. From the substrate of step 1: AMP => Adenosine. AMP + H2O <=> Adenosine + Orthophosphate (R00183, EC 3.1.3.5). Catalysed by 5'-nucleotidase: yhcR; 5'-nucleotidase: nagD.
4. Adenosine => Inosine. Adenosine + H2O <=> Inosine + Ammonia (R01560, EC 3.5.4.4). Catalysed by adenosine deaminase: add (TLA_TLA_00814).
5. Inosine <=> Hypoxanthine. Inosine + Orthophosphate <=> Hypoxanthine + alpha-D-Ribose 1-phosphate (R01863, EC 2.4.2.1). Catalysed by purine-nucleoside phosphorylase: punA (TLA_TLA_00803); purine-nucleoside phosphorylase: deoD (TLA_TLA_02398).
6. Hypoxanthine => Xanthine. Reaction R01768 or R01769. No gene is listed for this step.
7. Xanthine => Urate. Reaction R02103 or R02107. No gene is listed for this step.

## Reaction sequence 6 (genes listed for only part of it)
1. GMP => Guanosine. GMP + H2O <=> Guanosine + Orthophosphate (R01227, EC 3.1.3.5). Catalysed by 5'-nucleotidase: yhcR; 5'-nucleotidase: nagD.
2. Guanosine <=> Guanine. Guanosine + Orthophosphate <=> Guanine + alpha-D-Ribose 1-phosphate (R02147, EC 2.4.2.1). Catalysed by purine-nucleoside phosphorylase: punA; purine-nucleoside phosphorylase: deoD.
3. Guanine => Xanthine. Guanine + H2O <=> Xanthine + Ammonia (R01676, EC 3.5.4.3). Catalysed by guanine deaminase: guaD (TLA_TLA_01884).
4. Xanthine => Urate. Reaction R02103 or R02107. No gene is listed for this step.

## Further reactions
* D-Ribose 5-phosphate => 5-Phospho-alpha-D-ribose 1-diphosphate. ATP + D-Ribose 5-phosphate <=> AMP + 5-Phospho-alpha-D-ribose 1-diphosphate (R01049, EC 2.7.6.1). Catalysed by ribose-phosphate pyrophosphokinase: prs_1 (TLA_TLA_00981), prs_2 (TLA_TLA_01746).
* 1-(5'-Phosphoribosyl)-5-amino-4-imidazolecarboxamide <=> 5-Amino-4-imidazolecarboxyamide. 1-(5'-Phosphoribosyl)-5-amino-4-imidazolecarboxamide + Diphosphate <=> 5-Amino-4-imidazolecarboxyamide + 5-Phospho-alpha-D-ribose 1-diphosphate (R04378, EC 2.4.2.7). Catalysed by adenine phosphoribosyltransferase: apt (TLA_TLA_00200).
* Hypoxanthine => IMP. IMP + Diphosphate <=> Hypoxanthine + 5-Phospho-alpha-D-ribose 1-diphosphate (R01132, EC 2.4.2.8). Catalysed by hypoxanthine phosphoribosyltransferase: hpt (TLA_TLA_02178).
* Adenine <=> Deoxyadenosine. Deoxyadenosine + Orthophosphate <=> Adenine + 2-Deoxy-D-ribose 1-phosphate (R02557, EC 2.4.2.1). Catalysed by purine-nucleoside phosphorylase: punA; purine-nucleoside phosphorylase: deoD.
* dAMP <=> dADP. ATP + dAMP <=> ADP + dADP (R01547, EC 2.7.4.3). Catalysed by adenylate kinase: adk.
* dAMP <=> Deoxyadenosine. dAMP + H2O <=> Deoxyadenosine + Orthophosphate (R02088, EC 3.1.3.5). Catalysed by 5'-nucleotidase: yhcR; 5'-nucleotidase: nagD.
* Deoxyadenosine => Deoxyinosine. Deoxyadenosine + H2O <=> Deoxyinosine + Ammonia (R02556, EC 3.5.4.4). Catalysed by adenosine deaminase: add.
* Deoxyinosine <=> Hypoxanthine. Deoxyinosine + Orthophosphate <=> Hypoxanthine + 2-Deoxy-D-ribose 1-phosphate (R02748, EC 2.4.2.1). Catalysed by purine-nucleoside phosphorylase: punA; purine-nucleoside phosphorylase: deoD.
* AMP <=> Adenine. AMP + Diphosphate <=> Adenine + 5-Phospho-alpha-D-ribose 1-diphosphate (R00190, EC 2.4.2.7). Catalysed by adenine phosphoribosyltransferase: apt.
* Adenosine <=> Adenine. Adenosine + Orthophosphate <=> Adenine + alpha-D-Ribose 1-phosphate (R01561, EC 2.4.2.1). Catalysed by purine-nucleoside phosphorylase: punA; purine-nucleoside phosphorylase: deoD.
* Xanthine => Xanthosine 5'-phosphate. Xanthosine 5'-phosphate + Diphosphate <=> Xanthine + 5-Phospho-alpha-D-ribose 1-diphosphate (R02142, EC 2.4.2.8). Catalysed by hypoxanthine phosphoribosyltransferase: hpt.
* Xanthosine 5'-phosphate => Xanthosine. Xanthosine 5'-phosphate + H2O <=> Xanthosine + Orthophosphate (R02719, EC 3.1.3.5). Catalysed by 5'-nucleotidase: yhcR; 5'-nucleotidase: nagD.
* Xanthosine <=> Xanthine. Xanthosine + Orthophosphate <=> Xanthine + alpha-D-Ribose 1-phosphate (R02297, EC 2.4.2.1). Catalysed by purine-nucleoside phosphorylase: punA; purine-nucleoside phosphorylase: deoD.
* Carbamoyl phosphate => HCO3- + Ammonia. ATP + Ammonia + HCO3- <=> ADP + Carbamoyl phosphate + H2O (R00150, EC 2.7.2.2). Catalysed by carbamate kinase: arcC1 (TLA_TLA_01538).
* ADP => P1,P4-Bis(5'-adenosyl)tetraphosphate. ADP + ATP <=> Orthophosphate + P1,P4-Bis(5'-adenosyl)tetraphosphate (R00126, EC 2.7.7.53). Catalysed by ATP adenylyltransferase: TLA_TLA_00107.
* GMP => IMP. IMP + Ammonia + NADP+ <=> GMP + NADPH + H+ (R01134, EC 1.7.1.7). Catalysed by GMP reductase: guaB1 (TLA_TLA_02550).
* Guanine => GMP. GMP + Diphosphate <=> Guanine + 5-Phospho-alpha-D-ribose 1-diphosphate (R01229, EC 2.4.2.8). Catalysed by hypoxanthine phosphoribosyltransferase: hpt.
* dGTP => dGMP. dGTP + H2O <=> dGMP + Diphosphate (R01855, EC 3.6.1.-). Catalysed by XTP/dITP diphosphohydrolase: TLA_TLA_00763.
* dGMP <=> Deoxyguanosine. dGMP + H2O <=> Deoxyguanosine + Orthophosphate (R01968, EC 3.1.3.5). Catalysed by 5'-nucleotidase: yhcR; 5'-nucleotidase: nagD.
* dGMP <=> dGDP. ATP + dGMP <=> ADP + dGDP (R02090, EC 2.7.4.8). Catalysed by guanylate kinase: gmk.
* N6-Succino-2-amino-2'-deoxyadenylate => dZMP. N6-Succino-2-amino-2'-deoxyadenylate <=> dZMP + Fumarate (R12851, EC 4.3.2.2). Catalysed by adenylosuccinate lyase: purB.
* dZMP => dZDP. dZMP + ATP <=> dZDP + ADP (R12852, EC 2.7.4.8). Catalysed by guanylate kinase: gmk.
* dZDP => dZTP. dZDP + ATP <=> dZTP + ADP (R12853, EC 2.7.4.6). Catalysed by nucleoside-diphosphate kinase: ndkA.
* Deoxyguanosine <=> Guanine. Deoxyguanosine + Orthophosphate <=> Guanine + 2-Deoxy-D-ribose 1-phosphate (R01969, EC 2.4.2.1). Catalysed by purine-nucleoside phosphorylase: punA; purine-nucleoside phosphorylase: deoD.
* dGTP => Deoxyguanosine. dGTP + H2O <=> Deoxyguanosine + Triphosphate (R01856, EC 3.1.5.1). Catalysed by dGTPase: dgt (TLA_TLA_02857).
* GTP => Guanosine 3'-diphosphate 5'-triphosphate. ATP + GTP <=> AMP + Guanosine 3'-diphosphate 5'-triphosphate (R00429, EC 2.7.6.5). Catalysed by GTP diphosphokinase / guanosine-3',5'-bis(diphosphate) 3'-diphosphatase: relA (TLA_TLA_00198).
* Guanosine 3'-diphosphate 5'-triphosphate <=> Guanosine 3',5'-bis(diphosphate). Guanosine 3'-diphosphate 5'-triphosphate + H2O <=> Guanosine 3',5'-bis(diphosphate) + Orthophosphate (R03409, EC 3.6.1.11, 3.6.1.40). Catalysed by exopolyphosphatase / guanosine-5'-triphosphate,3'-diphosphate pyrophosphatase: gppA (TLA_TLA_00961).
* Guanosine 3',5'-bis(diphosphate) <=> GDP. Guanosine 3',5'-bis(diphosphate) + H2O <=> GDP + Diphosphate (R00336, EC 3.1.7.2). Catalysed by GTP diphosphokinase / guanosine-3',5'-bis(diphosphate) 3'-diphosphatase: relA.
* IDP <=> ITP. ATP + IDP <=> ADP + ITP (R00722, EC 2.7.4.6). Catalysed by nucleoside-diphosphate kinase: ndkA.
* ITP => IMP. ITP + H2O <=> IMP + Diphosphate (R00720, EC 3.6.1.66). Catalysed by XTP/dITP diphosphohydrolase: TLA_TLA_00763.
* alpha-D-Ribose 1-phosphate <=> D-Ribose 5-phosphate (R01057, EC 5.4.2.2). Catalysed by phosphoglucomutase: pgm_1 (TLA_TLA_00259).
* XTP => Xanthosine 5'-phosphate. XTP + H2O <=> Xanthosine 5'-phosphate + Diphosphate (R02720, EC 3.6.1.66). Catalysed by XTP/dITP diphosphohydrolase: TLA_TLA_00763.
* dIDP <=> dITP. ATP + dIDP <=> ADP + dITP (R03530, EC 2.7.4.6). Catalysed by nucleoside-diphosphate kinase: ndkA.
* dITP => 2'-Deoxyinosine 5'-phosphate. dITP + H2O <=> 2'-Deoxyinosine 5'-phosphate + Diphosphate (R03531, EC 3.6.1.66). Catalysed by XTP/dITP diphosphohydrolase: TLA_TLA_00763.
* Sulfate => Adenylyl sulfate. ATP + Sulfate <=> Diphosphate + Adenylyl sulfate (R00529, EC 2.7.7.4). Catalysed by sulfate adenylyltransferase subunit 1: cysNC (TLA_TLA_02283); sulfate adenylyltransferase subunit 2: cysD (TLA_TLA_02282).
* Adenylyl sulfate => P1,P4-Bis(5'-adenosyl)tetraphosphate. Adenylyl sulfate + ATP <=> Sulfate + P1,P4-Bis(5'-adenosyl)tetraphosphate (R01618, EC 2.7.7.53). Catalysed by ATP adenylyltransferase: TLA_TLA_00107.

This pathway is Purine metabolism - Tessaracoccus lapidicaptus.
KEGG pathway tla00230
Class: Metabolism > Nucleotide metabolism

## Modules complete in this genome
* De novo purine biosynthesis, PRPP + glutamine => IMP (M00048)
* Adenine ribonucleotide biosynthesis, IMP => ADP,ATP (M00049)
* Guanine ribonucleotide biosynthesis, IMP => GDP,GTP (M00050)
* PRPP biosynthesis, ribose-5P => PRPP (M00005)
